(R)-mevalonate biosynthesis in Vespula germanica

Class: Metabolic intermediate biosynthesis. Proteins placed by automatic annotation (unreviewed entries).

Sub-pathway: (R)-mevalonate from acetyl-CoA
Step 2 of 3: hydroxymethylglutaryl-CoA synthase (EC 2.3.3.10). Genes: HZH68_004564 (A0A834KP18)
  acetoacetyl-CoA + acetyl-CoA + H2O = (3S)-3-hydroxy-3-methylglutaryl-CoA + CoA + H(+) [RHEA:10188]
Step 3 of 3: hydroxymethylglutaryl-CoA reductase (NADPH) (EC 1.1.1.34). Genes: HZH68_003616 (A0A834NPI6)
  (R)-mevalonate + 2 NADP(+) + CoA = (3S)-3-hydroxy-3-methylglutaryl-CoA + 2 NADPH + 2 H(+) [RHEA:15989]
